Glycosaminoglycan biosynthesis - heparan sulfate / heparin in Glycine max
Subsystem of Path2Models BMID000000141055, a genome-scale metabolic model of Glycine max. It holds 1 reaction and 1 gene.
The model assigns no subsystems; reactions are grouped by the KEGG pathway of their KEGG reaction, so a group may be only a fragment of its pathway. Arrows are two-way because the pipeline did not curate directions.

- H(+) + UDP + D-Xylosylprotein ⇌ UDP-alpha-D-xylose + Protein serine in the intracellular. MNXR59967_i (EC 2.4.2.26), encoded by LOC100820204.